MapMan bin: Solute transport > channels > VIC superfamily > cation channel (DMI1)
Species: Zoysia japonica ssp. nagirizaki
Database: MapMan bin assignment (PLAZA 5.0)
Identifier: 24.3.2.5
Parent bin: Solute transport > channels > VIC superfamily

Genes assigned to this bin (2):
- Zjn_sc00009.1.g05150.1.sm.mkhc
- Zjn_sc00013.1.g09770.1.am.mkhc
